Photobacterium_phosphoreum_A12_bc58__testmultiplegenomes.RAST.fbamodel (TheMEMOLab/SalmonMicrobialGenomeAtlas_SMGA): Valine, leucine and isoleucine degradation
Organism: Photobacterium phosphoreum
8 reactions and 10 genes.
The model file names no subsystems; reactions are grouped by the subsystem or pathway that their identifiers have in BiGG, VMH, KEGG or MetaCyc, so a group may be only a fragment of its pathway.

reaction | equation | compartment | EC | gene rule | PMID
rxn02933_c0: (2S,3S)-3-hydroxy-2-methylbutanoyl-CoA:NAD+ oxidoreductase | NAD + 2-methyl-3-hydroxy-butyryl-CoA <-> NADH + H+ + 2-Methylacetoacetyl-CoA | cytosol_0 | 1.1.1.178, 1.1.1.35 | Photobacterium_phosphoreum_A12_bc58__testmultiplegenomes.RAST.CDS.599 or Photobacterium_phosphoreum_A12_bc58__testmultiplegenomes.RAST.CDS.1549 or Photobacterium_phosphoreum_A12_bc58__testmultiplegenomes.RAST.CDS.1547 or Photobacterium_phosphoreum_A12_bc58__testmultiplegenomes.RAST.CDS.1548 | -
rxn00676_c0: acetyl CoA propanoyl CoA 2 C acetyltransferase | Acetyl-CoA + Propionyl-CoA <-> CoA + 2-Methylacetoacetyl-CoA | cytosol_0 | 2.3.1.16, 2.3.1.9 | Photobacterium_phosphoreum_A12_bc58__testmultiplegenomes.RAST.CDS.600 or Photobacterium_phosphoreum_A12_bc58__testmultiplegenomes.RAST.CDS.4288 or Photobacterium_phosphoreum_A12_bc58__testmultiplegenomes.RAST.CDS.1546 or Photobacterium_phosphoreum_A12_bc58__testmultiplegenomes.RAST.CDS.1545 | -
rxn01575_c0: L-Isoleucine:2-oxoglutarate aminotransferase | 2-Oxoglutarate + L-Isoleucine <-> L-Glutamate + 3MOP | cytosol_0 | 2.6.1.42 | Photobacterium_phosphoreum_A12_bc58__testmultiplegenomes.RAST.CDS.659 | -
rxn00903_c0: L-Valine:2-oxoglutarate aminotransferase | 2-Oxoglutarate + L-Valine <-> L-Glutamate + 3-Methyl-2-oxobutanoate | cytosol_0 | 2.6.1.42, 2.6.1.6 | Photobacterium_phosphoreum_A12_bc58__testmultiplegenomes.RAST.CDS.659 | -
rxn00806_c0: L-Leucine:2-oxoglutarate aminotransferase | 2-Oxoglutarate + L-Leucine <-> L-Glutamate + 4MOP | cytosol_0 | 2.6.1.42, 2.6.1.6, 2.6.1.67 | Photobacterium_phosphoreum_A12_bc58__testmultiplegenomes.RAST.CDS.659 | -
rxn02949_c0: (S)-3-Hydroxyisobutyryl-CoA hydro-lyase | H2O + Methacrylyl-CoA <-> (S)-3-Hydroxyisobutyryl-CoA | cytosol_0 | 4.2.1.17 | Photobacterium_phosphoreum_A12_bc58__testmultiplegenomes.RAST.CDS.599 or Photobacterium_phosphoreum_A12_bc58__testmultiplegenomes.RAST.CDS.1549 or Photobacterium_phosphoreum_A12_bc58__testmultiplegenomes.RAST.CDS.1547 or Photobacterium_phosphoreum_A12_bc58__testmultiplegenomes.RAST.CDS.1548 | -
rxn03433_c0: (S)-3-Hydroxyisobutyryl-CoA hydrolase | H2O + (S)-3-Hydroxyisobutyryl-CoA -> CoA + H+ + 3-Hydroxyisobutyrate | cytosol_0 | 3.1.2.4 | Photobacterium_phosphoreum_A12_bc58__testmultiplegenomes.RAST.CDS.3461 | -
rxn02934_c0: (2S,3S)-3-Hydroxy-2-methylbutanoyl-CoA hydro-liase | 2-methyl-3-hydroxy-butyryl-CoA <-> H2O + Tiglyl-CoA | cytosol_0 | 4.2.1.17 | Photobacterium_phosphoreum_A12_bc58__testmultiplegenomes.RAST.CDS.1549 or Photobacterium_phosphoreum_A12_bc58__testmultiplegenomes.RAST.CDS.1547 or Photobacterium_phosphoreum_A12_bc58__testmultiplegenomes.RAST.CDS.1548 or Photobacterium_phosphoreum_A12_bc58__testmultiplegenomes.RAST.CDS.599 | -

Genes: Photobacterium_phosphoreum_A12_bc58__testmultiplegenomes.RAST.CDS.3461, Photobacterium_phosphoreum_A12_bc58__testmultiplegenomes.RAST.CDS.599, Photobacterium_phosphoreum_A12_bc58__testmultiplegenomes.RAST.CDS.1549, Photobacterium_phosphoreum_A12_bc58__testmultiplegenomes.RAST.CDS.1547, Photobacterium_phosphoreum_A12_bc58__testmultiplegenomes.RAST.CDS.1548, Photobacterium_phosphoreum_A12_bc58__testmultiplegenomes.RAST.CDS.659, Photobacterium_phosphoreum_A12_bc58__testmultiplegenomes.RAST.CDS.600, Photobacterium_phosphoreum_A12_bc58__testmultiplegenomes.RAST.CDS.4288, Photobacterium_phosphoreum_A12_bc58__testmultiplegenomes.RAST.CDS.1546, Photobacterium_phosphoreum_A12_bc58__testmultiplegenomes.RAST.CDS.1545